Acetyl-CoA biosynthesis in Grimontia sedimenti

Class: Metabolic intermediate biosynthesis. Proteins placed by automatic annotation (unreviewed entries).

Sub-pathway: acetyl-CoA from acetate
Step 1 of 2: acetate kinase (EC 2.7.2.1). Genes: ackA (G5S52_00665, A0A6M1R1X1), ackA (G5S52_14315, A0A6M1R8M7)
  acetate + ATP = acetyl phosphate + ADP [RHEA:11352]
Step 2 of 2: phosphate acetyltransferase (EC 2.3.1.8). Genes: pta (G5S52_14320, A0A6M1REW2)
  acetyl-CoA + phosphate = acetyl phosphate + CoA [RHEA:19521]
